Organism: Bordetella genomosp. 4. Proteins placed by automatic annotation (unreviewed entries).

Sub-pathway: phosphatidylglycerol from CDP-diacylglycerol
Step 2 of 2: phosphatidylglycerophosphatase (EC 3.1.3.27). Genes: CAL20_20430 (A0A261TS33)
  a 1,2-diacyl-sn-glycero-3-phospho-(1'-sn-glycero-3'-phosphate) + H2O = a 1,2-diacyl-sn-glycero-3-phospho-(1'-sn-glycerol) + phosphate [RHEA:33751]

Pathway: phosphatidylglycerol biosynthesis (phospholipid metabolism) in Bordetella genomosp. 4.
